Xylan Metabolism in Marinilabilia salmonicolor JCM 21150
Subsystem of EMBL GEMs Marinilabilia salmonicolor JCM 21150, a genome-scale metabolic model of Marinilabilia salmonicolor JCM 21150. It holds 6 reactions and 5 genes.
The model file names no subsystems; reactions are grouped by the subsystem or pathway that their identifiers have in BiGG, VMH, KEGG or MetaCyc, so a group may be only a fragment of its pathway.

reaction | equation | compartment | EC | gene rule | PMID
GLCURS1: Alpha-glucuronidase, de-branching xylan | H2O + Xylan (4 backbone units, 1 glcur side chain) ⇌ D-Glucuronate + Xylotetraose | cytosol | - | WP_010663289.1 | -
XYLOS1: Exo-xylosidase | 3 H2O + Xylotetraose ⇌ 4 D-Xylose | cytosol | - | WP_010665302.1 or WP_010665606.1 | -
XYLOS2: Exo-xylosidase | 2 H2O + Xylotriose ⇌ 3 D-Xylose | cytosol | - | WP_010665302.1 or WP_010665606.1 | -
XYLOS3: Exo-xylosidase | H2O + Xylobiose ⇌ 2 D-Xylose | cytosol | - | WP_010665302.1 or WP_010665606.1 | -
XYL2e: Xylanase (endo-acting) (extracellular) | H2O + Xylan (12 backbone units, 3 glcur side chain) → Xylan (4 backbone units, 1 glcur side chain) + Xylan (8 backbone units, 2 glcur side chain) | extracellular space | - | WP_010663023.1 or WP_010663080.1 | -
XYLe: Xylanase (endo-acting) (extracellular) | H2O + Xylan (8 backbone units, 2 glcur side chain) → 2 Xylan (4 backbone units, 1 glcur side chain) | extracellular space | - | WP_010663023.1 or WP_010663080.1 | -

Genes: WP_010663289.1, WP_010663023.1, WP_010663080.1, WP_010665302.1, WP_010665606.1